Metabolic network rhea_FLAPJ of Flavobacterium psychrophilum (strain ATCC 49511 / DSM 21280 / CIP 103535 / JIP02/86): one group of reactions.

- tyrosine--tRNA ligase: tRNA(Tyr) + ATP + L-tyrosine <=> diphosphate + AMP + L-Tyrosyl-tRNA(Tyr) [generic compartment 1]. Genes: FP0161
- leucine--tRNA ligase: tRNA(Leu) + L-leucine + ATP <=> diphosphate + AMP + L-Leucyl-tRNA(Leu) [generic compartment 1]. Genes: FP2363
- alanine--tRNA ligase: tRNA(Ala) + L-alanine + ATP <=> diphosphate + AMP + L-Alanyl-tRNA(Ala) [generic compartment 1]. Genes: FP1941
- methionine--tRNA ligase: tRNA(Met) + ATP + L-methionine <=> diphosphate + AMP + L-Methionyl-tRNA (Met) [generic compartment 1]. Genes: FP0055
- proline--tRNA ligase: tRNA(Pro) + L-proline + ATP <=> diphosphate + AMP + L-Prolyl-tRNA(Pro) [generic compartment 1]. Genes: FP1400
- cysteine--tRNA ligase: tRNA(Cys) + ATP + L-cysteine <=> diphosphate + AMP + L-Cysteinyl-tRNA(Cys) [generic compartment 1]. Genes: FP0598
- phenylalanine--tRNA ligase: tRNA(Phe) + ATP + L-phenylalanine <=> diphosphate + AMP + L-Phenylalanyl-tRNA(Phe) [generic compartment 1]. Genes: FP0124
- aspartate--tRNA ligase: tRNA(Asp) + L-aspartate + ATP <=> diphosphate + AMP + L-Aspartyl-tRNA(Asp) [generic compartment 1]. Genes: FP0275
- arginine--tRNA ligase: tRNA(Arg) + ATP + L-arginine <=> diphosphate + AMP + L-Arginyl-tRNA(Arg) [generic compartment 1]. Genes: FP1498
- glutamate--tRNA ligase: tRNA(Glu) + ATP + L-glutamate <=> diphosphate + AMP + L-Glutamyl-tRNA(Glu) [generic compartment 1]. Genes: FP2499
- threonine--tRNA ligase: tRNA(Thr) + ATP + L-threonine <=> diphosphate + AMP + L-Threonyl-tRNA(Thr) [generic compartment 1]. Genes: FP0895

Group: Ligases: forming carbon-oxygen bonds (EC 6.1)
